Organism: Intrasporangium calvum DSM 43043, genome GCF_000184685.1 (Actinomycetota); 8 of 12 orthologous groups of one pathway present.

- MenF, Isochorismate synthase (COG1169; EC 5.4.4.2): INTCA_RS03450 (WP_013491548.1, 434 aa)
  chorismate = isochorismate
- MenD, 2-succinyl-5-enolpyruvyl-6-hydroxy-3-cyclohexene-1-carboxylate synthase (COG1165; EC 2.2.1.9): INTCA_RS03445 (WP_013491547.1, 562 aa)
  isochorismate + 2-oxoglutarate + H(+) = 5-enolpyruvoyl-6-hydroxy-2-succinyl-cyclohex-3-ene-1-carboxylate + CO2
- MenH, 2-succinyl-6-hydroxy-2,4-cyclohexadiene-1-carboxylate synthase (COG0596; EC 4.2.99.20): INTCA_RS00485 (WP_013490978.1, 277 aa), INTCA_RS01470 (WP_013491164.1, 254 aa), INTCA_RS01890 (WP_013491239.1, 411 aa), INTCA_RS02495 (WP_013491359.1, 303 aa), INTCA_RS04365 (WP_013491718.1, 323 aa), INTCA_RS04835 (WP_013491803.1, 453 aa), INTCA_RS04900 (WP_013491814.1, 269 aa), INTCA_RS05070 (WP_013491847.1, 432 aa), INTCA_RS05485 (WP_013491929.1, 274 aa), INTCA_RS09745 (WP_013492745.1, 311 aa), INTCA_RS10745 (WP_013492943.1, 238 aa), INTCA_RS13400 (WP_013493469.1, 321 aa), INTCA_RS15990 (WP_013493963.1, 283 aa), INTCA_RS16015 (WP_013493968.1, 281 aa), INTCA_RS16540 (WP_041307903.1, 274 aa), INTCA_RS17000 (WP_013494161.1, 232 aa), INTCA_RS17160 (WP_013494193.1, 356 aa)
  5-enolpyruvoyl-6-hydroxy-2-succinyl-cyclohex-3-ene-1-carboxylate = (1R,6R)-6-hydroxy-2-succinyl-cyclohexa-2,4-diene-1-carboxylate + pyruvate
- MenE/FadK, O-succinylbenzoic acid-CoA ligase (COG0318; EC 6.2.1.26): INTCA_RS00735 (WP_244859858.1, 859 aa), INTCA_RS01820 (WP_013491225.1, 543 aa), INTCA_RS01930 (WP_013491248.1, 541 aa), INTCA_RS02945 (WP_013491448.1, 512 aa), INTCA_RS03385 (WP_013491537.1, 392 aa), INTCA_RS05225 (WP_013491878.1, 554 aa), INTCA_RS07150 (WP_013492244.1, 323 aa), INTCA_RS15815 (WP_041307857.1, 518 aa), INTCA_RS17880 (WP_013494333.1, 502 aa)
  2-succinylbenzoate + ATP + CoA = 2-succinylbenzoyl-CoA + AMP + diphosphate
- MenB, 1,4-dihydroxy-2-naphthoyl-CoA synthase (COG0447; EC 4.1.3.36): INTCA_RS01945 (WP_013491251.1, 265 aa), INTCA_RS03415 (WP_013491541.1, 311 aa)
  2-succinylbenzoyl-CoA + H(+) = 1,4-dihydroxy-2-naphthoyl-CoA + H2O
- FadM, 1,4-dihydroxy-2-naphthoyl-CoA hydrolase (COG0824; EC 3.1.2.28): INTCA_RS06845 (WP_013492186.1, 156 aa), INTCA_RS17055 (WP_013494172.1, 158 aa)
  1,4-dihydroxy-2-naphthoyl-CoA + H2O = 1,4-dihydroxy-2-naphthoate + CoA + H(+)
- MenA, 1,4-dihydroxy-2-naphthoate polyprenyltransferase (COG1575; EC 2.5.1.74): INTCA_RS03375 (WP_013491535.1, 292 aa)
  an all-trans-polyprenyl diphosphate + 1,4-dihydroxy-2-naphthoate + H(+) = a 2-demethylmenaquinol + CO2 + diphosphate
- Add, 6-amino-6-deoxyfutalosine deaminase (COG1816; EC 3.5.4.40): INTCA_RS06125 (WP_013492052.1, 386 aa), INTCA_RS14105 (WP_041307764.1, 353 aa)
  6-amino-6-deoxyfutalosine + H2O + H(+) = futalosine + NH4(+)
Not found in this genome: MenC (COG1441), MqnA (COG1427), MtnN (COG0775), MqnD (COG2107)

Pathway or system: Menaquinone biosynthesis.
